Organism: Congregibacter litoralis KT71. Proteins placed by automatic annotation (unreviewed entries).

Member: ferredoxin:protochlorophyllide reductase (ATP-dependent) (EC 1.3.7.7). Genes: bchN (KT71_19363, A4ACP2), bchB (KT71_19368, A4ACP3), bchL (KT71_19378, A4ACP5)
  chlorophyllide a + oxidized 2[4Fe-4S]-[ferredoxin] + 2 ADP + 2 phosphate = protochlorophyllide a + reduced 2[4Fe-4S]-[ferredoxin] + 2 ATP + 2 H2O [RHEA:28202]
Member: magnesium-protoporphyrin IX monomethyl ester (oxidative) cyclase (EC 1.14.13.81). Genes: acsF (KT71_19328, A4ACN5)
  Mg-protoporphyrin IX 13-monomethyl ester + 3 NADPH + 3 O2 + 2 H(+) = 3,8-divinyl protochlorophyllide a + 3 NADP(+) + 5 H2O [RHEA:33235]

Pathway: bacteriochlorophyll biosynthesis (light-independent) (porphyrin-containing compound metabolism) in Congregibacter litoralis KT71.
